[NiFe] hydrogenase maturation in Pantoea cypripedii

Class: Protein modification. Proteins placed by automatic annotation (unreviewed entries).

Member. Genes: HA50_24315 (A0A1X1ELB6)
  C-terminal L-cysteinyl-[HypE protein] + carbamoyl phosphate + ATP + H2O = C-terminal S-carboxamide-L-cysteinyl-[HypE protein] + AMP + phosphate + diphosphate + H(+) [RHEA:55636]
